Folate biosynthesis in Acetohalobium arabaticum DSM 5501

Genome GCF_000144695.1 (Clostridia); 6 of 9 orthologous groups present.

- FolE, GTP cyclohydrolase I (COG0302; EC 3.5.4.16): acear_RS07865 (WP_013278477.1, 186 aa)
  GTP + H2O = 7,8-dihydroneopterin 3'-triphosphate + formate + H(+)
- NIF3, GTP cyclohydrolase II (COG0327; EC 3.5.4.16): acear_RS02210 (WP_013277395.1, 317 aa), acear_RS03695 (WP_013277681.1, 373 aa)
  GTP + H2O = 7,8-dihydroneopterin 3'-triphosphate + formate + H(+)
- FolB, Dihydroneopterin aldolase (COG1539; EC 4.1.2.25): acear_RS09160 (WP_013278732.1, 122 aa)
  7,8-dihydroneopterin = 6-hydroxymethyl-7,8-dihydropterin + glycolaldehyde
- FolK, 7,8-dihydro-6-hydroxymethylpterin-pyrophosphokinase (COG0801; EC 2.7.6.3): acear_RS09155 (WP_013278731.1, 164 aa)
  6-hydroxymethyl-7,8-dihydropterin + ATP = (7,8-dihydropterin-6-yl)methyl diphosphate + AMP + H(+)
- FolP, Dihydropteroate synthase (COG0294; EC 2.5.1.15): acear_RS09165 (WP_013278733.1, 399 aa)
  (7,8-dihydropterin-6-yl)methyl diphosphate + 4-aminobenzoate = 7,8-dihydropteroate + diphosphate
- FolC, Folylpolyglutamate synthase/Dihydrofolate synthase (COG0285; EC 6.3.2.12;EC 6.3.2.17): acear_RS02865 (WP_013277517.1, 429 aa)
  7,8-dihydropteroate + L-glutamate + ATP = 7,8-dihydrofolate + ADP + phosphate + H(+); (6S)-5,6,7,8-tetrahydrofolyl-(gamma-L-Glu)(n) + L-glutamate + ATP = (6S)-5,6,7,8-tetrahydrofolyl-(gamma-L-Glu)(n+1) + ADP + phosphate + H(+)
Not found in this genome: FolE2 (COG1469), PhoA (COG1785), FolA (COG0262)
